UDP-alpha-D-glucuronate biosynthesis in Pseudomonas protegens CHA0

Class: Nucleotide-sugar biosynthesis. Proteins placed by automatic annotation (unreviewed entries).

Sub-pathway: UDP-alpha-D-glucuronate from UDP-alpha-D-glucose
Step 1 of 1: UDP-glucose 6-dehydrogenase (EC 1.1.1.22). Genes: udg2 (PFLCHA0_c31090, A0A2C9EMQ6), udg1 (PFLCHA0_c30780, A0A2C9EMU0)
  UDP-alpha-D-glucose + 2 NAD(+) + H2O = UDP-alpha-D-glucuronate + 2 NADH + 3 H(+) [RHEA:23596]
